Organism: Rhodomicrobium vannielii ATCC 17100. Proteins placed by automatic annotation (unreviewed entries).

Member: pyrroloquinoline-quinone synthase (EC 1.3.3.11). Genes: pqqC (Rvan_0686, E3I011)
  6-(2-amino-2-carboxyethyl)-7,8-dioxo-1,2,3,4,7,8-hexahydroquinoline-2,4-dicarboxylate + 3 O2 = pyrroloquinoline quinone + 2 H2O2 + 2 H2O + H(+) [RHEA:10692]
Member: PqqA peptide cyclase (EC 1.21.98.4). Genes: pqqE (Rvan_0684, E3I009)
  [PQQ precursor protein] + S-adenosyl-L-methionine = E-Y cross-linked-[PQQ precursor protein] + 5'-deoxyadenosine + L-methionine + H(+) [RHEA:56836]
Other members. Genes: Rvan_0685 (E3I010), pqqB (Rvan_3482, E3I413), Rvan_3483 (E3I414)

Pathway: pyrroloquinoline quinone biosynthesis (cofactor biosynthesis) in Rhodomicrobium vannielii ATCC 17100.
